Organism: Sandarakinorhabdus fusca. Proteins placed by automatic annotation (unreviewed entries).

Sub-pathway: GMP from XMP (L-Gln route)
Step 1 of 1: GMP synthase (glutamine-hydrolyzing) (EC 6.3.5.2). Genes: guaA (F3168_13605, A0A7C9GT16)
  XMP + L-glutamine + ATP + H2O = GMP + L-glutamate + AMP + diphosphate + 2 H(+) [RHEA:11680]

Pathway: GMP biosynthesis (purine metabolism) in Sandarakinorhabdus fusca.
